Ubiquinone biosynthesis in Heliorestis convoluta HH

Genome GCF_009649955.1 (Clostridia); 5 of 9 orthologous groups present.

- UbiA, 4-hydroxybenzoate polyprenyltransferase (COG0382; EC 2.5.1.39): FTV88_RS00470 (WP_153723885.1, 271 aa), FTV88_RS07530 (WP_279236980.1, 300 aa), FTV88_RS12045 (WP_153725844.1, 310 aa)
  an all-trans-polyprenyl diphosphate + 4-hydroxybenzoate = a 4-hydroxy-3-(all-trans-polyprenyl)benzoate + diphosphate
- UbiD, 3-polyprenyl-4-hydroxybenzoate decarboxylase catalytic subunit (COG0043; EC 4.1.1.98): FTV88_RS01505 (WP_153724073.1, 614 aa)
  a 4-hydroxy-3-(all-trans-polyprenyl)benzoate + H(+) = a 2-(all-trans-polyprenyl)phenol + CO2
- UbiX, 3-polyprenyl-4-hydroxybenzoate decarboxylase partner subunit (COG0163; EC 2.5.1.129): FTV88_RS07955 (WP_153725142.1, 183 aa)
  dimethylallyl phosphate + FMNH2 = prenylated FMNH2 + phosphate
- AarF, Probable protein kinase of UbiI (COG0661): FTV88_RS12130 (WP_153725861.1, 553 aa)
- UbiG, 2-polyprenyl-6-hydroxyphenol methylase (COG2227; EC 2.1.1.222): FTV88_RS00375 (WP_153723867.1, 256 aa), FTV88_RS01145 (WP_207707895.1, 210 aa), FTV88_RS12055 (WP_153725846.1, 235 aa)
  a 3-(all-trans-polyprenyl)benzene-1,2-diol + S-adenosyl-L-methionine = a 2-methoxy-6-(all-trans-polyprenyl)phenol + S-adenosyl-L-homocysteine + H(+)
Not found in this genome: UbiC (COG3161), UbiH (COG0654), COQ7 (COG2941), COQ4 (COG5031)
